L-lysine biosynthesis via DAP pathway in Meinhardsimonia xiamenensis

Class: Amino-acid biosynthesis. Proteins placed by automatic annotation (unreviewed entries).

Sub-pathway: (S)-tetrahydrodipicolinate from L-aspartate
Step 1 of 4: aspartate kinase (EC 2.7.2.4). Genes: SAMN05216257_102247 (A0A1G9AR91)
  L-aspartate + ATP = 4-phospho-L-aspartate + ADP [RHEA:23776]
Step 2 of 4: aspartate-semialdehyde dehydrogenase (EC 1.2.1.11). Genes: asd (SAMN05216257_101338, A0A1G8YK81)
  L-aspartate 4-semialdehyde + phosphate + NADP(+) = 4-phospho-L-aspartate + NADPH + H(+) [RHEA:24284]
Step 3 of 4: 4-hydroxy-tetrahydrodipicolinate synthase (EC 4.3.3.7). Genes: dapA (SAMN05216257_101274, A0A1G8YDS4)
  L-aspartate 4-semialdehyde + pyruvate = (2S,4S)-4-hydroxy-2,3,4,5-tetrahydrodipicolinate + H2O + H(+) [RHEA:34171]
Step 4 of 4: 4-hydroxy-tetrahydrodipicolinate reductase (EC 1.17.1.8). Genes: dapB (SAMN05216257_101638, A0A1G8Z9Y0)
  (S)-2,3,4,5-tetrahydrodipicolinate + NADP(+) + H2O = (2S,4S)-4-hydroxy-2,3,4,5-tetrahydrodipicolinate + NADPH + H(+) [RHEA:35331]
  (S)-2,3,4,5-tetrahydrodipicolinate + NAD(+) + H2O = (2S,4S)-4-hydroxy-2,3,4,5-tetrahydrodipicolinate + NADH + H(+) [RHEA:35323]

Sub-pathway: LL-2,6-diaminopimelate from (S)-tetrahydrodipicolinate (succinylase route)
Step 1 of 3: 2,3,4,5-tetrahydropyridine-2,6-dicarboxylate N-succinyltransferase (EC 2.3.1.117). Genes: dapD (SAMN05216257_10164, A0A1G8XTW5)
  (S)-2,3,4,5-tetrahydrodipicolinate + succinyl-CoA + H2O = (S)-2-succinylamino-6-oxoheptanedioate + CoA [RHEA:17325]
Step 3 of 3: succinyl-diaminopimelate desuccinylase (EC 3.5.1.18). Genes: dapE (SAMN05216257_10167, A0A1G8XWL0)
  N-succinyl-(2S,6S)-2,6-diaminopimelate + H2O = (2S,6S)-2,6-diaminopimelate + succinate [RHEA:22608]

Sub-pathway: DL-2,6-diaminopimelate from LL-2,6-diaminopimelate
Step 1 of 1: diaminopimelate epimerase (EC 5.1.1.7). Genes: dapF (SAMN05216257_101348, A0A1G8YJE4)
  (2S,6S)-2,6-diaminopimelate = meso-2,6-diaminopimelate [RHEA:15393]

Sub-pathway: L-lysine from DL-2,6-diaminopimelate
Step 1 of 1: diaminopimelate decarboxylase (EC 4.1.1.20). Genes: lysA (SAMN05216257_101333, A0A1G8YHX9)
  meso-2,6-diaminopimelate + H(+) = L-lysine + CO2 [RHEA:15101]
